Organism: Ochrobactrum quorumnocens. Proteins placed by automatic annotation (unreviewed entries).

Member: UDP-glucose 4-epimerase (EC 5.1.3.2). Genes: galE (F3W84_12620, A0A5N1K3D4)
  UDP-alpha-D-glucose = UDP-alpha-D-galactose [RHEA:22168]

Pathway: galactose metabolism (carbohydrate metabolism) in Ochrobactrum quorumnocens.
